Chorismate biosynthesis in Lapillicoccus jejuensis

Class: Metabolic intermediate biosynthesis. Proteins placed by automatic annotation (unreviewed entries).

Sub-pathway: chorismate from D-erythrose 4-phosphate and phosphoenolpyruvate
Step 1 of 7: 3-deoxy-7-phosphoheptulonate synthase (EC 2.5.1.54). Genes: FB458_3763 (A0A542E5S2)
  D-erythrose 4-phosphate + phosphoenolpyruvate + H2O = 7-phospho-2-dehydro-3-deoxy-D-arabino-heptonate + phosphate [RHEA:14717]
Step 2 of 7: 3-dehydroquinate synthase (EC 4.2.3.4). Genes: aroB (FB458_4082, A0A542E6I4)
  7-phospho-2-dehydro-3-deoxy-D-arabino-heptonate = 3-dehydroquinate + phosphate [RHEA:21968]
Step 3 of 7: 3-dehydroquinate dehydratase (EC 4.2.1.10). Genes: aroQ (FB458_1077, A0A542DY28)
  3-dehydroquinate = 3-dehydroshikimate + H2O [RHEA:21096]
Step 5 of 7: shikimate kinase (EC 2.7.1.71). Genes: aroK (FB458_4083, A0A542E6N0)
  shikimate + ATP = 3-phosphoshikimate + ADP + H(+) [RHEA:13121]
Step 6 of 7: 3-phosphoshikimate 1-carboxyvinyltransferase (EC 2.5.1.19). Genes: aroA (FB458_0346, A0A542DW03)
  3-phosphoshikimate + phosphoenolpyruvate = 5-O-(1-carboxyvinyl)-3-phosphoshikimate + phosphate [RHEA:21256]
Step 7 of 7: chorismate synthase (EC 4.2.3.5). Genes: aroC (FB458_4084, A0A542E6I3)
  5-O-(1-carboxyvinyl)-3-phosphoshikimate = chorismate + phosphate [RHEA:21020]
